Organism: Martinezella miluonensis. Proteins placed by automatic annotation (unreviewed entries).

Sub-pathway: isopentenyl diphosphate from 1-deoxy-D-xylulose 5-phosphate
Step 1 of 6: 1-deoxy-D-xylulose-5-phosphate reductoisomerase (EC 1.1.1.267). Genes: dxr (GA0061102_103414, A0A1C3WMV2)
  2-C-methyl-D-erythritol 4-phosphate + NADP(+) = 1-deoxy-D-xylulose 5-phosphate + NADPH + H(+) [RHEA:13717]
Step 3 of 6: 4-(cytidine 5'-diphospho)-2-C-methyl-D-erythritol kinase (EC 2.7.1.148). Genes: ispE (GA0061102_101046, A0A1C3V9L9)
  4-CDP-2-C-methyl-D-erythritol + ATP = 4-CDP-2-C-methyl-D-erythritol 2-phosphate + ADP + H(+) [RHEA:18437]
Step 4 of 6: 2-C-methyl-D-erythritol 2,4-cyclodiphosphate synthase (EC 4.6.1.12); 2-C-methyl-D-erythritol 4-phosphate cytidylyltransferase (EC 2.7.7.60). Genes: ispDF (GA0061102_1004291, A0A1C3UNP8)
  4-CDP-2-C-methyl-D-erythritol 2-phosphate = 2-C-methyl-D-erythritol 2,4-cyclic diphosphate + CMP [RHEA:23864]
  2-C-methyl-D-erythritol 4-phosphate + CTP + H(+) = 4-CDP-2-C-methyl-D-erythritol + diphosphate [RHEA:13429]
Step 5 of 6: (E)-4-hydroxy-3-methylbut-2-enyl-diphosphate synthase (flavodoxin) (EC 1.17.7.3). Genes: ispG (GA0061102_102275, A0A1C3W4L7)
  (2E)-4-hydroxy-3-methylbut-2-enyl diphosphate + oxidized [flavodoxin] + H2O + 2 H(+) = 2-C-methyl-D-erythritol 2,4-cyclic diphosphate + reduced [flavodoxin] [RHEA:43604]
Step 6 of 6: 4-hydroxy-3-methylbut-2-enyl diphosphate reductase (EC 1.17.7.4). Genes: ispH (GA0061102_1010120, A0A1C3VB04)
  dimethylallyl diphosphate + 2 oxidized [2Fe-2S]-[ferredoxin] + H2O = (2E)-4-hydroxy-3-methylbut-2-enyl diphosphate + 2 reduced [2Fe-2S]-[ferredoxin] + 2 H(+) [RHEA:24825]
  isopentenyl diphosphate + 2 oxidized [2Fe-2S]-[ferredoxin] + H2O = (2E)-4-hydroxy-3-methylbut-2-enyl diphosphate + 2 reduced [2Fe-2S]-[ferredoxin] + 2 H(+) [RHEA:24488]

Pathway: isopentenyl diphosphate biosynthesis via DXP pathway (isoprenoid biosynthesis) in Martinezella miluonensis.
